# Glycerophospholipid metabolism - Enoplosus armatus (old wife)
KEGG pathway earm00564
Organism: Enoplosus armatus (old wife) (Eukaryotes > Animals > Fishes > other Teleostei)
Derived from the reference map by orthology, which does not show that the pathway is active here.
Only part of this genome's gene assignments is listed here.
Class: Metabolism > Lipid metabolism

Phosphatidylcholine (PC) biosynthesis, choline => PC (module M00090, complete in this genome):
1) Choline => Choline phosphate. ATP + Choline <=> ADP + Choline phosphate (R01021, EC 2.7.1.32). Catalysed by choline/ethanolamine kinase: chkb (139286580), chka (139286803).
2) Choline phosphate => CDP-choline. CTP + Choline phosphate <=> Diphosphate + CDP-choline (R01890, EC 2.7.7.15). Catalysed by choline-phosphate cytidylyltransferase: 139295236, pcyt1aa (139296780), 139304340.
3) CDP-choline => Phosphatidylcholine. CDP-choline + 1,2-Diacyl-sn-glycerol <=> CMP + Phosphatidylcholine (R01321, EC 2.7.8.2). Catalysed by choline/ethanolamine phosphotransferase: cept1b (139282638).

Phosphatidylcholine (PC) biosynthesis, PE => PC (module M00091, complete in this genome):
1) Phosphatidylethanolamine => Phosphatidyl-N-methylethanolamine. S-Adenosyl-L-methionine + Phosphatidylethanolamine <=> S-Adenosyl-L-homocysteine + Phosphatidyl-N-methylethanolamine (R02056, EC 2.1.1.17). Catalysed by phosphatidylethanolamine/phosphatidyl-N-methylethanolamine N-methyltransferase: pemt (139303456).
2) Phosphatidyl-N-methylethanolamine => Phosphatidyl-N-dimethylethanolamine. S-Adenosyl-L-methionine + Phosphatidyl-N-methylethanolamine <=> S-Adenosyl-L-homocysteine + Phosphatidyl-N-dimethylethanolamine (R03424, EC 2.1.1.71). Catalysed by phosphatidylethanolamine/phosphatidyl-N-methylethanolamine N-methyltransferase: pemt.
3) Phosphatidyl-N-dimethylethanolamine => Phosphatidylcholine. S-Adenosyl-L-methionine + Phosphatidyl-N-dimethylethanolamine <=> S-Adenosyl-L-homocysteine + Phosphatidylcholine (R01320, EC 2.1.1.71). Catalysed by phosphatidylethanolamine/phosphatidyl-N-methylethanolamine N-methyltransferase: pemt.

Phosphatidylethanolamine (PE) biosynthesis, ethanolamine => PE (module M00092, complete in this genome):
1) Ethanolamine => Ethanolamine phosphate. ATP + Ethanolamine <=> ADP + Ethanolamine phosphate (R01468, EC 2.7.1.82). Catalysed by ethanolamine kinase: etnk2 (139282955), 139286818, etnk1 (139304947); choline/ethanolamine kinase: chkb, chka.
2) Ethanolamine phosphate => CDP-ethanolamine. CTP + Ethanolamine phosphate <=> Diphosphate + CDP-ethanolamine (R02038, EC 2.7.7.14). Catalysed by ethanolamine-phosphate cytidylyltransferase: pcyt2 (139297579), 139300432.
3) CDP-ethanolamine => Phosphatidylethanolamine. CDP-ethanolamine + 1,2-Diacyl-sn-glycerol <=> CMP + Phosphatidylethanolamine (R02057, EC 2.7.8.1). Catalysed by ethanolaminephosphotransferase: selenoi (139302241); choline/ethanolamine phosphotransferase: cept1b.

Further reactions:
  Phosphatidylserine => Phosphatidylethanolamine. Phosphatidylserine <=> Phosphatidylethanolamine + CO2 (R02055, EC 4.1.1.65). Catalysed by phosphatidylserine decarboxylase: pisd (139301327).
  Choline => Acetylcholine. Acetyl-CoA + Choline <=> CoA + Acetylcholine (R01023, EC 2.3.1.6). Catalysed by choline O-acetyltransferase: chata (139294382), 139303521.
  Acetylcholine => Choline. Acetylcholine + H2O <=> Choline + Acetate (R01026, EC 3.1.1.7). Catalysed by acetylcholinesterase: ache (139305950).
  Choline phosphate => Choline. Choline phosphate + H2O <=> Choline + Orthophosphate (R06871, EC 3.1.3.75). Catalysed by phosphoethanolamine/phosphocholine phosphatase: phospho1 (139300279), 139303810.
  Phosphatidylcholine => Phosphatidate. Phosphatidylcholine + H2O <=> Phosphatidate + Choline (R01310, EC 3.1.4.4). Catalysed by phospholipase D1/2: pld2 (139295084), pld1a (139297196), pld1b (139303989); phospholipase D3/4: pld3 (139285185), pld7 (139291683), 139297681.
  Phosphatidate => 1,2-Diacyl-sn-glycerol. Phosphatidate + H2O <=> 1,2-Diacyl-sn-glycerol + Orthophosphate (R02239, EC 3.1.3.4). Catalysed by phosphatidate phosphatase LPIN: 139282316, lpin2 (139295997), lpin1a (139297006), lpin1b (139302730), 139304390; diacylglycerol diphosphate phosphatase / phosphatidate phosphatase: plpp5 (139284220), plpp4 (139294313).
  Phosphatidylcholine => 1-Acyl-sn-glycero-3-phosphocholine. Phosphatidylcholine + H2O <=> 1-Acyl-sn-glycero-3-phosphocholine + Fatty acid (R01315, EC 3.1.1.4). Catalysed by calcium-independent phospholipase A2: pla2g6 (139297799).
  1-Acyl-sn-glycero-3-phosphocholine => Phosphatidylcholine. Acyl-CoA + 1-Acyl-sn-glycero-3-phosphocholine <=> CoA + Phosphatidylcholine (R01318, EC 2.3.1.23). Catalysed by lysophosphatidylcholine acyltransferase / lyso-PAF acetyltransferase: lpcat2 (139282315), 139290266, lpcat1 (139298832); lysophospholipid acyltransferase: lpcat4 (139306014); lysophospholipid acyltransferase 5: lpcat3 (139289800).
  Phosphatidylcholine => 1-Acyl-sn-glycero-3-phosphocholine. Phosphatidylcholine + Sterol <=> 1-Acyl-sn-glycero-3-phosphocholine + Steryl ester (R02114, EC 2.3.1.43). Catalysed by lecithin-cholesterol acyltransferase: lcat (139286656).
  1-Acyl-sn-glycero-3-phosphocholine => sn-Glycero-3-phosphocholine. 1-Acyl-sn-glycero-3-phosphocholine + H2O <=> sn-Glycero-3-phosphocholine + Fatty acid (R02746, EC 3.1.1.5). Catalysed by lysophospholipase III: pla2g15 (139286095); lysophospholipid hydrolase: pnpla7b (139283917), pnpla6 (139292728), 139301656.
  sn-Glycero-3-phosphocholine => sn-Glycerol 3-phosphate + Choline. sn-Glycero-3-phosphocholine + H2O <=> Choline + sn-Glycerol 3-phosphate (R01030, EC 3.1.4.2). Catalysed by glycerophosphocholine phosphodiesterase GPCPD1: gpcpd1 (139302024); glycerophosphocholine phosphodiesterase: gdpd5b (139285146).
  Glycerone phosphate => Acylglycerone phosphate. Acyl-CoA + Glycerone phosphate <=> CoA + Acylglycerone phosphate (R01013, EC 2.3.1.42). Catalysed by glyceronephosphate O-acyltransferase: gnpat2 (139302020), gnpat (139302169).
  1-Acyl-sn-glycerol 3-phosphate => Phosphatidate. Phosphatidate + CoA <=> 1-Acyl-sn-glycerol 3-phosphate + Acyl-CoA (R02241, EC 2.3.1.51). Catalysed by lysophosphatidate acyltransferase: agpat2 (139301748); lysocardiolipin and lysophospholipid acyltransferase: lclat1 (139298021); lysophospholipid acyltransferase 1/2: mboat1 (139290364), mboat2a (139297371), mboat2b (139302447); lysophosphatidic acid acyltransferase / lysophosphatidylinositol acyltransferase: agpat3 (139292369), agpat4 (139294221); lysophosphatidiate acyltransferase: agpat5 (139294578).
  sn-Glycerol 3-phosphate <=> Glycerone phosphate. sn-Glycerol 3-phosphate + FAD <=> Glycerone phosphate + FADH2 (R00848, EC 1.1.5.3). Catalysed by glycerol-3-phosphate dehydrogenase: gpd2 (139306684).
  sn-Glycerol 3-phosphate => 1-Acyl-sn-glycerol 3-phosphate. sn-Glycerol 3-phosphate + Acyl-CoA <=> 1-Acyl-sn-glycerol 3-phosphate + CoA (R00851, EC 2.3.1.15). Catalysed by glycerol-3-phosphate O-acyltransferase 1/2: gpat2 (139284638), gpam (139303405).
  CDP-glycerol => sn-Glycerol 3-phosphate. CDP-glycerol + H2O <=> CMP + sn-Glycerol 3-phosphate (R00855, EC 3.6.1.16). Catalysed by manganese-dependent ADP-ribose/CDP-alcohol diphosphatase: adprm (139303477).
  Phosphatidylcholine => Phosphatidylserine. Phosphatidylcholine + L-Serine <=> Phosphatidylserine + Choline (R07377). Catalysed by phosphatidylserine synthase 1: ptdss1a (139290270), ptdss1b (139298953).
  2-Acyl-sn-glycero-3-phosphocholine => sn-Glycero-3-phosphocholine. 2-Acyl-sn-glycero-3-phosphocholine + H2O <=> sn-Glycero-3-phosphocholine + Fatty acid (R02747, EC 3.1.1.5). Catalysed by lysophospholipase II: lypla2 (139298969); lysophospholipid hydrolase: pnpla7b, pnpla6, 139301656.
  Phosphatidylethanolamine => Phosphatidate. Phosphatidylethanolamine + H2O <=> Ethanolamine + Phosphatidate (R02051, EC 3.1.4.4). Catalysed by phospholipase D1/2: pld2, pld1a, pld1b; phospholipase D3/4: pld3, pld7, 139297681.
  Phosphatidylethanolamine => Ethanolamine phosphate + 1,2-Diacyl-sn-glycerol. Phosphatidylethanolamine + H2O <=> 1,2-Diacyl-sn-glycerol + Ethanolamine phosphate (R02052, EC 3.1.4.62). Catalysed by sphingomyelin synthase / ceramide phosphoethanolamine synthase / phosphatidylethanolamine phospholipase C: 139294212, sgms2a (139300491), sgms2b (139305563); ceramide phosphoethanolamine synthase / phosphatidylethanolamine phospholipase C: 139303610.
  Ethanolamine phosphate => Acetaldehyde. Ethanolamine phosphate + H2O <=> Acetaldehyde + Ammonia + Orthophosphate (R00748, EC 4.2.3.2). Catalysed by ethanolamine-phosphate phospho-lyase: etnppl (139305878).
  Ethanolamine phosphate => Ethanolamine. Ethanolamine phosphate + H2O <=> Ethanolamine + Orthophosphate (R06870, EC 3.1.3.75). Catalysed by phosphoethanolamine/phosphocholine phosphatase: phospho1, 139303810.
  Phosphatidylethanolamine => 1-Acyl-sn-glycero-3-phosphoethanolamine. Phosphatidylethanolamine + H2O <=> 1-Acyl-sn-glycero-3-phosphoethanolamine + Fatty acid (R02053, EC 3.1.1.4). Catalysed by calcium-independent phospholipase A2: pla2g6.
  1-Acyl-sn-glycero-3-phosphoethanolamine => sn-Glycero-3-phosphoethanolamine. 1-Acyl-sn-glycero-3-phosphoethanolamine + H2O <=> Fatty acid + sn-Glycero-3-phosphoethanolamine (R03416, EC 3.1.1.5). Catalysed by lysophospholipid hydrolase: pnpla7b, pnpla6, 139301656.
  sn-Glycero-3-phosphoethanolamine => Ethanolamine + sn-Glycerol 3-phosphate. sn-Glycero-3-phosphoethanolamine + H2O <=> Ethanolamine + sn-Glycerol 3-phosphate (R01470, EC 3.1.4.2). Catalysed by glycerophosphocholine phosphodiesterase GPCPD1: gpcpd1; glycerophosphocholine phosphodiesterase: gdpd5b.
  1-Acyl-sn-glycero-3-phosphoethanolamine => Phosphatidylethanolamine. Phosphatidylethanolamine + CoA <=> 1-Acyl-sn-glycero-3-phosphoethanolamine + Acyl-CoA (R04480, EC 2.3.1.23). Catalysed by lysophospholipid acyltransferase: lpcat4; lysophospholipid acyltransferase 5: lpcat3; lysophospholipid acyltransferase 1/2: mboat1, mboat2a, mboat2b.
  2-Acyl-sn-glycero-3-phosphoethanolamine => sn-Glycero-3-phosphoethanolamine. 2-Acyl-sn-glycero-3-phosphoethanolamine + H2O <=> Fatty acid + sn-Glycero-3-phosphoethanolamine (R03417, EC 3.1.1.5). Catalysed by lysophospholipase II: lypla2; lysophospholipid hydrolase: pnpla7b, pnpla6, 139301656.
  Phosphatidylethanolamine => Phosphatidylserine. Phosphatidylethanolamine + L-Serine <=> Phosphatidylserine + Ethanolamine (R07376, EC 2.7.8.29). Catalysed by phosphatidylserine synthase 2: ptdss2 (139286483).
  CDP-diacylglycerol => Phosphatidylglycerophosphate. CDP-diacylglycerol + sn-Glycerol 3-phosphate <=> CMP + Phosphatidylglycerophosphate (R01801, EC 2.7.8.5). Catalysed by CDP-diacylglycerol---glycerol-3-phosphate 3-phosphatidyltransferase: 139303503.
  CDP-diacylglycerol + Phosphatidylglycerol => Cardiolipin. Phosphatidylglycerol + CDP-diacylglycerol <=> Cardiolipin + CMP (R02030, EC 2.7.8.41). Catalysed by cardiolipin synthase (CMP-forming): crls1 (139294340).
  Monolysocardiolipin => Cardiolipin. Acyl-CoA + Monolysocardiolipin <=> CoA + Cardiolipin (R09037, EC 2.3.1.-). Catalysed by monolysocardiolipin acyltransferase: tafazzin (139289244); lysocardiolipin and lysophospholipid acyltransferase: lclat1.
  CDP-diacylglycerol => 1-Phosphatidyl-D-myo-inositol. CDP-diacylglycerol + myo-Inositol <=> CMP + 1-Phosphatidyl-D-myo-inositol (R01802, EC 2.7.8.11). Catalysed by CDP-diacylglycerol--inositol 3-phosphatidyltransferase: cdipt (139300714).
  1-Acylglycerophosphoinositol => 1-Phosphatidyl-D-myo-inositol. Acyl-CoA + 1-Acylglycerophosphoinositol <=> CoA + 1-Phosphatidyl-D-myo-inositol (R09034, EC 2.3.1.-). Catalysed by lysocardiolipin and lysophospholipid acyltransferase: lclat1; lysophospholipid acyltransferase 7: mboat7 (139290693); lysophosphatidic acid acyltransferase / lysophosphatidylinositol acyltransferase: agpat3, agpat4.
  1-Acyl-sn-glycero-3-phosphoserine => Phosphatidylserine. Acyl-CoA + 1-Acyl-sn-glycero-3-phosphoserine <=> CoA + Phosphatidylserine (R09035, EC 2.3.1.-). Catalysed by lysophospholipid acyltransferase: lpcat4; lysophospholipid acyltransferase 5: lpcat3; lysophospholipid acyltransferase 1/2: mboat1, mboat2a, mboat2b.
  1-Acyl-sn-glycero-3-phosphoglycerol => Phosphatidylglycerol. Acyl-CoA + 1-Acyl-sn-glycero-3-phosphoglycerol <=> CoA + Phosphatidylglycerol (R09036, EC 2.3.1.-). Catalysed by lysophosphatidylcholine acyltransferase / lyso-PAF acetyltransferase: lpcat2, 139290266, lpcat1; lysophospholipid acyltransferase: lpcat4; lysocardiolipin and lysophospholipid acyltransferase: lclat1; lysophosphatidylglycerol acyltransferase 1: lpgat1 (139302637).

Modules complete in this genome:
  Phosphatidylcholine (PC) biosynthesis, choline => PC (M00090)
  Phosphatidylcholine (PC) biosynthesis, PE => PC (M00091)
  Phosphatidylethanolamine (PE) biosynthesis, ethanolamine => PE (M00092)
